MapMan bin: Solute transport > carrier-mediated transport > DMT superfamily > nucleobase cation transporter (UPS)
Species: Citrus clementina
Database: MapMan bin assignment (PLAZA 5.0)
Identifier: 24.2.1.2
Parent bin: Solute transport > carrier-mediated transport > DMT superfamily

Genes assigned to this bin (1):
- LOC18043302 (ureide permease 1)
